Purine salvage in Faecalibacillus intestinalis 14EGH31

Genome GCF_015097455.1 (Erysipelotrichia); 3 of 5 orthologous groups present.

- DeoD, Purine-nucleoside phosphorylase (COG0813; EC 2.4.2.1): Fi14EGH31_RS01685 (WP_022002283.1, 232 aa)
- Apt, Adenine/guanine phosphoribosyltransferases (COG0503; EC 2.4.2.7): Fi14EGH31_RS06525 (WP_022001752.1, 172 aa), Fi14EGH31_RS08200 (WP_032090105.1, 190 aa)
- HptA, Hypoxanthine-guanine phosphoribosyltransferase (COG0634; EC 2.4.2.8): Fi14EGH31_RS00620 (WP_022002391.1, 177 aa)
Not found in this genome: XapA (COG0005), Hpt1 (COG2236)
